Organism: Olea europaea
Source: MapMan bin assignment (PLAZA 5.0)

Genes assigned to this bin (1):
- Oeu036611.1

MapMan bin: Protein modification > phosphorylation > protein tyrosine phosphatase (PTP) superfamily > PTP phosphatase (SSU72)
Identifier: 18.4.24.3
Parent bin: Protein modification > phosphorylation > protein tyrosine phosphatase (PTP) superfamily
